Organism: Schizosaccharomyces pombe

Inferred computationally, by protein orthology, from the curated human pathway; names of forms and residue numbers follow that pathway's proteins.

Steps (the source gives no order; links and order are inferred where one step's product is used by another):

(1) Phosphorylation of HSF1 at Ser326 induces transactivation
Reaction: HSF1 trimer + ATP -> ADP + p-S326-HSF1 trimer
Location: nucleoplasm
Enzyme or catalyst: mTORC1 dimer, protein serine/threonine kinase activity (active unit: tor2) (EC 2.7.11.-)
Where:
  HSF1 trimer = complex of 3 hC36,103-HSF1
  hC36,103-HSF1: with L-cystine (cross-link) at 103, L-cystine (cross-link) at 36
  p-S326-HSF1 trimer = complex of 3 phospho-hsf1 {L-cystine (cross-link) at 103, L-cystine (cross-link) at 36, O-phospho-L-serine at 326}
  mTORC1 dimer = complex of 2 MLST8:MTOR:RPTOR:AKT1S1
  MLST8:MTOR:RPTOR:AKT1S1 = complex of Ghost homologue of AKT1S1, tor2, mip1, pop3
PMID: 22768106, 15760475, 20605781
Leads to: step 2

(2) HSF1-mediated gene expression
Reaction: HSF1 trimer:target gene -> Heat shock inducible proteins
Location: nucleoplasm
Activated by: p-S326-HSF1 trimer | p-S230-HSF1 trimer
Where:
  HSF1 trimer:target gene = complex of Ghost homologue of HSF1 target gene, HSF1 trimer
  Heat shock inducible proteins = any of HSBP1 (SPBC16E9.15), HSP90AA1 (swo1), HSP90AB1 (swo1), Homologues of HSPA1L, Homologues of HSPA8, psi1, ssa1(2-641)
  Homologues of HSPA1L = any of ssa2(1-641), HSPA1L (ssz1), ssa1(1-641), HSPA1L (sks2)
  Homologues of HSPA8 = any of ssa2(2-646), HSPA8 (ssz1), ssa1(2-646), HSPA8 (sks2)
  p-S230-HSF1 trimer = complex of 3 phospho-hsf1 {L-cystine (cross-link) at 103, L-cystine (cross-link) at 36, O-phospho-L-serine at 230}
PMID: 15270074, 17216044, 11818576, 17558451, 3211126, 23959860, 14668476, 22216241, 8455624

Genes (sub-pathways included) (11): SPBC16E9.15, hsf1, mip1, pop3, psi1, sks2, ssa1, ssa2, ssz1, swo1, tor2

These steps make up the pathway: HSF1-dependent transactivation
Reactome R-SPO-3371571; GO: regulation of cellular response to heat (GO:1900034)

Parent pathway: Cellular response to heat stress
Contains the pathways:
- Attenuation phase

PMID: 9121459, 7760831, 11447121, 8631933, 9606196, 9011567, 15760475, 14668476, 7623826, 8622685